One subsystem of EMBL GEMs Dechloromonas agitata is5, a genome-scale metabolic model of Dechloromonas agitata is5: 15 reactions and 14 genes.
The model file names no subsystems; reactions are grouped by the subsystem or pathway that their identifiers have in BiGG, VMH, KEGG or MetaCyc, so a group may be only a fragment of its pathway.

1. Acetolactate synthase, EC 2.2.1.6
   H+ + 2 Pyruvate -> (S)-2-Acetolactate + CO2  (cytosol)
   Genes: (WP_027458176.1 and WP_035854753.1) or (WP_027459068.1 and WP_027459069.1)

2. Ketol-acid reductoisomerase (2,3-dihydroxy-3-methylbutanoate), EC 1.1.1.86
   (R)-2,3-Dihydroxy-3-methylbutanoate + Nicotinamide adenine dinucleotide phosphate <-> (S)-2-Acetolactate + H+ + Nicotinamide adenine dinucleotide phosphate - reduced  (cytosol)
   Genes: WP_027459067.1

3. Dihydroxy-acid dehydratase (2,3-dihydroxy-3-methylbutanoate), EC 4.2.1.9
   (R)-2,3-Dihydroxy-3-methylbutanoate -> 3-Methyl-2-oxobutanoate + H2O  (cytosol)
   Genes: WP_027456693.1

4. 2-isopropylmalate synthase, EC 2.3.3.13
   3-Methyl-2-oxobutanoate + Acetyl-CoA + H2O -> 3-Carboxy-3-hydroxy-4-methylpentanoate + Coenzyme A + H+  (cytosol)
   Genes: WP_027456554.1 or WP_027459065.1

5. 2-isopropylmalate hydratase, EC 4.2.1.33
   2-Isopropylmaleate + H2O <-> 3-Carboxy-3-hydroxy-4-methylpentanoate  (cytosol)
   Genes: WP_027456324.1 or (WP_027456322.1 and WP_027456324.1)

6. Valine transaminase, EC 2.6.1.6
   2-Oxoglutarate + L-Valine <-> 3-Methyl-2-oxobutanoate + L-Glutamate  (cytosol)
   Genes: WP_027457136.1 or WP_027459212.1

7. Isoleucine transaminase, EC 2.6.1.42
   2-Oxoglutarate + L-Isoleucine <-> (S)-3-Methyl-2-oxopentanoate + L-Glutamate  (cytosol)
   Genes: WP_027457136.1 or WP_027459212.1

8. Leucine transaminase (irreversible), EC 2.6.1.67
   4-Methyl-2-oxopentanoate + L-Glutamate -> 2-Oxoglutarate + L-Leucine  (cytosol)
   Genes: WP_027457136.1 or WP_027459212.1

9. 3-isopropylmalate dehydrogenase, EC 1.1.1.85
   3-Carboxy-2-hydroxy-4-methylpentanoate + Nicotinamide adenine dinucleotide -> 3-Carboxy-4-methyl-2-oxopentanoate + H+ + Nicotinamide adenine dinucleotide - reduced  (cytosol)
   Genes: WP_027456321.1

10. 2-Oxo-4-methyl-3-carboxypentanoate decarboxylation, EC 1.1.1.85
   3-Carboxy-4-methyl-2-oxopentanoate + H+ -> 4-Methyl-2-oxopentanoate + CO2  (cytosol)
   Genes: none (spontaneous)

11. 3-isopropylmalate dehydratase, EC 4.2.1.33
   3-Carboxy-2-hydroxy-4-methylpentanoate <-> 2-Isopropylmaleate + H2O  (cytosol)
   Genes: WP_027456324.1 or (WP_027456322.1 and WP_027456324.1)

12. L-threonine deaminase, EC 4.3.1.19
   L-Threonine -> 2-Oxobutanoate + Ammonium  (cytosol)
   Genes: WP_088177860.1

13. 2-aceto-2-hydroxybutanoate synthase, EC 2.2.1.6
   2-Oxobutanoate + H+ + Pyruvate -> (S)-2-Aceto-2-hydroxybutanoate + CO2  (cytosol)
   Genes: (WP_027458176.1 and WP_035854753.1) or (WP_027459068.1 and WP_027459069.1)

14. Ketol-acid reductoisomerase (2-Acetolactate), EC 1.1.1.86
   (S)-2-Aceto-2-hydroxybutanoate + H+ + Nicotinamide adenine dinucleotide phosphate - reduced <-> (R)-2,3-Dihydroxy-3-methylpentanoate + Nicotinamide adenine dinucleotide phosphate  (cytosol)
   Genes: WP_027459067.1

15. Dihydroxy-acid dehydratase (2,3-dihydroxy-3-methylpentanoate), EC 4.2.1.9
   (R)-2,3-Dihydroxy-3-methylpentanoate -> (S)-3-Methyl-2-oxopentanoate + H2O  (cytosol)
   Genes: WP_027456693.1

Subsystem: Valine, leucine, and isoleucine metabolism